Organism: Amycolatopsis methanolica 239. Proteins placed by automatic annotation (unreviewed entries).

Member: UDP-glucose--hexose-1-phosphate uridylyltransferase (EC 2.7.7.12). Genes: galT (AMETH_6061, A0A076MZY9)
  alpha-D-galactose 1-phosphate + UDP-alpha-D-glucose = alpha-D-glucose 1-phosphate + UDP-alpha-D-galactose [RHEA:13989]
Member: UDP-glucose 4-epimerase (EC 5.1.3.2). Genes: galE (AMETH_4971, A0A076MWB6)
  UDP-alpha-D-glucose = UDP-alpha-D-galactose [RHEA:22168]

Pathway: galactose metabolism (carbohydrate metabolism) in Amycolatopsis methanolica 239.
